Organism: Streptococcus viridans. Proteins placed by automatic annotation (unreviewed entries).

Member: glucose-1-phosphate adenylyltransferase (EC 2.7.7.27). Genes: glgC (NCTC3166_00734, A0A447Z3W5)
  alpha-D-glucose 1-phosphate + ATP + H(+) = ADP-alpha-D-glucose + diphosphate [RHEA:12120]
Member: starch synthase (EC 2.4.1.21). Genes: glgA (NCTC3166_00736, A0A447Z3P0)
  [(1->4)-alpha-D-glucosyl](n) + ADP-alpha-D-glucose = [(1->4)-alpha-D-glucosyl](n+1) + ADP + H(+) [RHEA:18189]
Other members. Genes: glgB (NCTC3166_00733, A0A3S4PXM4)

Pathway: glycogen biosynthesis (glycan biosynthesis) in Streptococcus viridans.
